Organism: Candidatus Hydrogenisulfobacillus filiaventi. Proteins placed by automatic annotation (unreviewed entries).

Other members. Genes: upp (R50_0629, A0A6F8ZEF5)

Pathway: UMP biosynthesis via salvage pathway (pyrimidine metabolism) in Candidatus Hydrogenisulfobacillus filiaventi.
